Phenylalanine degradation III

Organism: Coffea canephora
Source: Plant Reactome R-CCN-1119267; GO: L-phenylalanine catabolic process (GO:0006559)

Inferred computationally, by protein orthology, from the curated rice pathway; names of forms and residue numbers follow that pathway's proteins.

Part of: Amino acid catabolism

Steps (the source gives no order):

Reaction 1: Conversion of L-Phe into phenylpyruvate utilizing 2-oxo-glutarate
Equation: L-Phe + 2OG -> L-Glu + phenylpyruvate
Location: cytosol
Where:
  L-Phe = L-phenylalanine zwitterion
  2OG = 2-oxoglutarate(2-)
  L-Glu = L-glutamate(1-)
  phenylpyruvate = keto-phenylpyruvic acid

Reaction 2: Conversion of cytosolic phenylacetaldehyde into phenylethanol
Equation: Phenylacetaldehyde + NADH -> NAD+ + 2-phenylethanol
Location: cytosol
Enzyme or catalyst: ADH, alcohol dehydrogenase (NAD+) activity (EC 1.1.1.1)
Where:
  ADH = any of GSCOC_T00035360001, GSCOC_T00016296001

Participating genes (2): GSCOC_T00016296001, GSCOC_T00035360001